Organism: Prauserella rugosa. Proteins placed by automatic annotation (unreviewed entries).

Other members. Genes: JD82_04315 (A0A660CJ29)

Pathway: dTDP-L-rhamnose biosynthesis (carbohydrate biosynthesis) in Prauserella rugosa.
